L-isoleucine biosynthesis in Acetobacteroides hydrogenigenes

Class: Amino-acid biosynthesis. Proteins placed by automatic annotation (unreviewed entries).

Sub-pathway: 2-oxobutanoate from L-threonine
Step 1 of 1: threonine ammonia-lyase (EC 4.3.1.19). Genes: ilvA (CLV25_111113, A0A4R2EAU9)
  L-threonine = 2-oxobutanoate + NH4(+) [RHEA:22108]

Sub-pathway: L-isoleucine from 2-oxobutanoate
Step 1 of 4: acetolactate synthase (EC 2.2.1.6). Genes: CLV25_111116 (A0A4R2EE71)
  2 pyruvate + H(+) = (2S)-2-acetolactate + CO2 [RHEA:25249]
Step 3 of 4: dihydroxy-acid dehydratase (EC 4.2.1.9). Genes: ilvD (CLV25_12313, A0A4R2E5T0)
  (2R,3R)-2,3-dihydroxy-3-methylpentanoate = (S)-3-methyl-2-oxopentanoate + H2O [RHEA:27694]
  (2R)-2,3-dihydroxy-3-methylbutanoate = 3-methyl-2-oxobutanoate + H2O [RHEA:24809]
Step 4 of 4: branched-chain-amino-acid transaminase (EC 2.6.1.42). Genes: CLV25_1045 (A0A4R2ELT6)
  L-isoleucine + 2-oxoglutarate = (S)-3-methyl-2-oxopentanoate + L-glutamate [RHEA:24801]
  L-leucine + 2-oxoglutarate = 4-methyl-2-oxopentanoate + L-glutamate [RHEA:18321]
  L-valine + 2-oxoglutarate = 3-methyl-2-oxobutanoate + L-glutamate [RHEA:24813]

Not placed at a step:
Other members. Genes: CLV25_111114 (A0A4R2EGQ3)
